Citric Acid Cycle in Actinomyces slackii ATCC 49928
Subsystem of EMBL GEMs Actinomyces slackii ATCC 49928, a genome-scale metabolic model of Actinomyces slackii ATCC 49928. It holds 9 reactions and 11 genes.
The model file names no subsystems; reactions are grouped by the subsystem or pathway that their identifiers have in BiGG, VMH, KEGG or MetaCyc, so a group may be only a fragment of its pathway.

1. Oxoglutarate dehydrogenase (dihydrolipoamide S-succinyltransferase) (AKGDb), EC 2.3.1.61
   Coenzyme A + S Succinyldihydrolipoamide => Succinyl-CoA + Dihydrolipoamide  (cytosol)
   Genes: WP_034515220.1

2. Succinyl-CoA synthetase (ADP-forming) (SUCOAS), EC 6.2.1.5
   ATP + Coenzyme A + Succinate <=> ADP + Phosphate + Succinyl-CoA  (cytosol)
   Genes: WP_026427332.1 and WP_051281302.1

3. Fumarate reductase (FRD3), EC 1.3.99.1
   2-Demethylmenaquinol 8 + Fumarate => 2-Demethylmenaquinone 8 + Succinate  (cytosol)

4. Fumarase (FUM), EC 4.2.1.2
   Fumarate + H2O <=> L-Malate  (cytosol)
   Genes: WP_026426918.1

5. Malate dehydrogenase (MDH), EC 1.1.1.37
   L-Malate + Nicotinamide adenine dinucleotide <=> H+ + Nicotinamide adenine dinucleotide - reduced + Oxaloacetate  (cytosol)
   Genes: WP_026426792.1 or WP_026428138.1 or WP_026428213.1

6. Citrate synthase (CS), EC 2.3.3.3
   Acetyl-CoA + H2O + Oxaloacetate => Citrate + Coenzyme A + H+  (cytosol)
   Genes: WP_084500729.1

7. Aconitase (ACONT), EC 4.2.1.3
   Citrate <=> Isocitrate  (cytosol)
   Genes: WP_026427737.1

8. Isocitrate dehydrogenase (NADP) (ICDHyr), EC 1.1.1.42
   Isocitrate + Nicotinamide adenine dinucleotide phosphate <=> 2-Oxoglutarate + CO2 + Nicotinamide adenine dinucleotide phosphate - reduced  (cytosol)
   Genes: WP_026427100.1

9. 2 oxoglutarate decarboxylase (OXGDC), EC 4.1.1.71
   2-Oxoglutarate + H+ => CO2 + Succinic semialdehyde  (cytosol)
   Genes: WP_084500809.1